Pathway: Peroxisome - Poriferisphaera corsica
KEGG pathway pcor04146
Organism: Poriferisphaera corsica (Prokaryotes > Bacteria > Planctomycetota > Poriferisphaera)
Projected from a reference pathway through KEGG orthologs, so not all of it need apply to this organism.
Class: Cellular Processes > Transport and catabolism

Peroxisomes are essential organelles that play a key role in redox signalling and lipid homeostasis. They contribute to many crucial metabolic processes such as fatty acid oxidation, biosynthesis of ether lipids and free radical detoxification. The biogenesis of peroxisomes starts with the early peroxins PEX3, PEX16 and PEX19 and proceeds via several steps. The import of membrane proteins into peroxisomes needs PEX19 for recognition, targeting and insertion via docking at PEX3. Matrix proteins in the cytosol are recognized by peroxisomal targeting signals (PTS) and transported to the docking complex at the peroxisomal membrane. Peroxisomes' deficiencies lead to severe and often fatal inherited peroxisomal disorders (PD). PDs are usually classified in two groups. The first group is disorders of peroxisome biogenesis which include Zellweger syndrome, and the second group is single peroxisomal enzyme deficiencies.

Genes:
  lcfB (KS4_34090): Long-chain-fatty-acid--CoA ligase [K01897; EC 6.2.1.3]
  icd (KS4_25610): Isocitrate dehydrogenase [NADP] [K00031; EC 1.1.1.42]
  cat (KS4_01370): Catalase [K03781; EC 1.11.1.6]
  sodC (KS4_03640): Superoxide dismutase [Cu-Zn] precursor [K04565; EC 1.15.1.1]
  sodA (KS4_04170): Superoxide dismutase [Mn] [K04564; EC 1.15.1.1]
